Pathway: Taurine and hypotaurine metabolism - Pseudomonas gorinensis
KEGG pathway psk00430
Organism: Pseudomonas gorinensis (Prokaryotes > Bacteria > other Gammaproteobacteria > Pseudomonas)
Derived from the reference map by orthology, which does not show that the pathway is active here.
Only part of this genome's gene assignments is listed here.
Class: Metabolism > Metabolism of other amino acids

## Reactions
* Acetyl-CoA <=> Acetyl phosphate. Acetyl-CoA + Orthophosphate <=> CoA + Acetyl phosphate (R00230, EC 2.3.1.8). Catalysed by phosphate acetyltransferase: U771_04355.
* L-Glutamate => 2-Oxoglutarate. L-Glutamate + NAD+ + H2O <=> 2-Oxoglutarate + Ammonia + NADH + H+ (R00243, EC 1.4.1.2). Catalysed by glutamate dehydrogenase: U771_18695.
* Taurine => 5-L-Glutamyl-taurine. (5-L-Glutamyl)-peptide + Taurine <=> Peptide + 5-L-Glutamyl-taurine (R01687, EC 2.3.2.2). Catalysed by gamma-glutamyltranspeptidase / glutathione hydrolase: U771_03910, U771_11700, U771_14885.
* Taurine => Aminoacetaldehyde + Sulfite. Taurine + 2-Oxoglutarate + Oxygen <=> Sulfite + Aminoacetaldehyde + Succinate + CO2 (R05320, EC 1.14.11.17). Catalysed by taurine dioxygenase: tauD (U771_01520).
